UMP biosynthesis via salvage pathway in Dialister invisus DSM 15470

Class: Pyrimidine metabolism. Proteins placed by automatic annotation (unreviewed entries).

Sub-pathway: UMP from uracil
Step 1 of 1: uracil phosphoribosyltransferase (EC 2.4.2.9). Genes: upp (GCWU000321_00996, C9LN76)
  UMP + diphosphate = 5-phospho-alpha-D-ribose 1-diphosphate + uracil [RHEA:13017]
